A KEGG organism pathway
Organism: Bradyrhizobium oligotrophicum (Prokaryotes > Bacteria > Alphaproteobacteria > Bradyrhizobium)
Genes are placed on KEGG's reference pathway by orthology. The organism may not use every step.

[Reactions]
- dTDP-glucose => dTDP-4-oxo-6-deoxy-D-glucose. dTDP-glucose <=> dTDP-4-oxo-6-deoxy-D-glucose + H2O (R06513, EC 4.2.1.46). Catalysed by dTDP-glucose 4,6-dehydratase: S58_25180.
- dTDP-4-oxo-6-deoxy-D-glucose <=> dTDP-4-dehydro-beta-L-rhamnose (R06514, EC 5.1.3.13). Catalysed by dTDP-4-dehydrorhamnose 3,5-epimerase: S58_28510.
- D-Glucose 1-phosphate <=> D-Glucose 6-phosphate (R08639, EC 5.4.2.2). Catalysed by phosphoglucomutase: S58_56220; phosphomannomutase / phosphoglucomutase: S58_68600.
- 1D-myo-Inositol 3-phosphate => myo-Inositol. 1D-myo-Inositol 3-phosphate + H2O <=> myo-Inositol + Orthophosphate (R01187, EC 3.1.3.25). Catalysed by myo-inositol-1(or 4)-monophosphatase: S58_12230, S58_21140, S58_62860.
- D-Glucose => D-Glucose 6-phosphate. ATP + D-Glucose <=> ADP + D-Glucose 6-phosphate (R00299, EC 2.7.1.2). Catalysed by glucokinase: S58_59610.

Name of this pathway: Streptomycin biosynthesis - Bradyrhizobium oligotrophicum
KEGG pathway aol00521
Class: Metabolism > Biosynthesis of other secondary metabolites
